Organism: Leptolyngbya iicbica LK. Proteins placed by automatic annotation (unreviewed entries).

Sub-pathway: agmatine from L-arginine
Step 1 of 1: arginine decarboxylase (EC 4.1.1.19). Genes: speA (DYY88_23060, A0A4Q7E0F1)
  L-arginine + H(+) = agmatine + CO2 [RHEA:17641]

Pathway: agmatine biosynthesis (amine and polyamine biosynthesis) in Leptolyngbya iicbica LK.
